1,6-anhydro-N-acetylmuramate degradation in Pseudoalteromonas piratica

Class: Amino-sugar metabolism. Proteins placed by automatic annotation (unreviewed entries).

Member: anhydro-N-acetylmuramic acid kinase (EC 2.7.1.170). Genes: anmK (OM33_15405, A0A0A7EKN5)
  1,6-anhydro-N-acetyl-beta-muramate + ATP + H2O = N-acetyl-D-muramate 6-phosphate + ADP + H(+) [RHEA:24952]
